One subsystem of EMBL GEMs Arenibacter algicola SMS7, a genome-scale metabolic model of Arenibacter algicola SMS7: 3 reactions and 3 genes.
The model file names no subsystems; reactions are grouped by the subsystem or pathway that their identifiers have in BiGG, VMH, KEGG or MetaCyc, so a group may be only a fragment of its pathway.

1. ACP1 FMN, EC 3.1.3.2
   FMN + H2O → Phosphate + Riboflavin  (cytosol)
   Genes: WP_093977291.1

2. GTP cyclohydrolase II
   GTP + 3 H2O → Formate + 2 H+ + Diphosphate + 2 5 Diamino 6 hydroxy 4 5 phosphoribosylamino pyrimidine  (cytosol)
   Genes: WP_093979792.1

3. Diaminohydroxyphosphoribosylaminopyrimidine deaminase
   H+ + H2O + 2 5 Diamino 6 hydroxy 4 5 phosphoribosylamino pyrimidine → 5-Amino-6-(5'-phosphoribosylamino)uracil + Ammonium  (cytosol)
   Genes: WP_093980708.1

Subsystem: Riboflavin metabolism